Molybdopterin biosynthesis in Ktedonospora formicarum

Class: Cofactor biosynthesis. Proteins placed by automatic annotation (unreviewed entries).

Member: molybdopterin molybdotransferase (EC 2.10.1.1). Genes: KSX_13220 (A0A8J3I080)
  adenylyl-molybdopterin + molybdate = Mo-molybdopterin + AMP + H(+) [RHEA:35047]
Member: GTP 3',8-cyclase (EC 4.1.99.22). Genes: moaA (KSX_07230, A0A8J3MRR9)
  GTP + AH2 + S-adenosyl-L-methionine = (8S)-3',8-cyclo-7,8-dihydroguanosine 5'-triphosphate + 5'-deoxyadenosine + L-methionine + A + H(+) [RHEA:49576]
Member: cyclic pyranopterin monophosphate synthase (EC 4.6.1.17). Genes: moaC (KSX_19280, A0A8J3MQ98)
  (8S)-3',8-cyclo-7,8-dihydroguanosine 5'-triphosphate = cyclic pyranopterin phosphate + diphosphate [RHEA:49580]
Other members. Genes: KSX_34960 (A0A8J3I3H9), KSX_25760 (A0A8J3MSA6)
